# Enzyme classification > EC_2 transferases

Organism: Sorghum bicolor
Source: MapMan bin assignment (PLAZA 5.0)

Enzyme classification > EC_2 transferases > EC_2.1 transferase transferring one-carbon group (82):
Sobic.007G217200, LOC8080888, Sobic.009G043900, Sobic.001G346800, LOC8077716, LOC8059147, Sobic.009G197100, Sobic.004G083401, LOC8076354, LOC8082972, LOC8082973, LOC8069669, LOC8078439, LOC8065212, LOC8085153, LOC110436225, LOC8065707, LOC8067507, LOC8059554, LOC110431768, LOC8061634, Sobic.K022200, LOC8070040, LOC8066582, Sobic.005G224400,
LOC8084694, Sobic.002G325000, LOC8069015, LOC8077432, LOC8076833, LOC8057989, LOC8077346, Sobic.001G246650, LOC8070662, LOC8066754, LOC8062818, LOC8155591, LOC8080892, LOC8076922, LOC8069114, LOC8071649, LOC8080472, LOC8081168, LOC8075022, LOC8071705, LOC8080259, LOC8076250, LOC8082766, Sobic.008G013900, LOC8055575,
LOC8059465, LOC8055233, LOC8080412, LOC8062466, LOC8075591, Sobic.009G197800, LOC8085044, LOC8065961, LOC8064389, LOC8067509, LOC8083308, LOC8055936, LOC8073524, Sobic.002G079500, LOC8080891, LOC8085983, LOC8085985, LOC8086014, LOC8083126, LOC8061618, LOC8072360, LOC8072852, LOC8070041, LOC8068782, LOC8085307,
LOC8065709, LOC8081297, LOC8078242, LOC110434364, LOC8084693, LOC8070360, LOC8083290

Enzyme classification > EC_2 transferases > EC_2.2 transferase transferring aldehyde or ketonic group (1):
- LOC8076588 (transaldolase)

Enzyme classification > EC_2 transferases > EC_2.3 acyltransferase (109):
- LOC110431033 (anthranilate N-benzoyltransferase protein 1-like)
- LOC110433669 (hydroxycinnamoyltransferase 4-like)
- LOC110433670 (hydroxycinnamoyltransferase 4-like)
- LOC110436981 (uncharacterized acetyltransferase At3g50280-like)
- LOC8054168 (agmatine coumaroyltransferase-2)
- LOC8054379 (acyl transferase 5)
- LOC8054380 (acyl transferase 9)
- LOC8054592 (putrescine hydroxycinnamoyltransferase 1)
- LOC8054991 (putrescine hydroxycinnamoyltransferase)
- LOC8055091 (acyl transferase 1)
- LOC8055147 (lecithin-cholesterol acyltransferase-like 1)
- LOC8055322 (malonyl-coenzyme A:anthocyanin 3-O-glucoside-6''-O-malonyltransferase)
- LOC8055950 (uncharacterized LOC8055950)
- LOC8056971 (bisdemethoxycurcumin synthase)
- LOC8056973 (bisdemethoxycurcumin synthase)
- LOC8056974 (bisdemethoxycurcumin synthase)
- LOC8057988 (bisdemethoxycurcumin synthase)
- LOC8058539 (phenolic glucoside malonyltransferase 1)
- LOC8059216 (hydroxycinnamoyltransferase 4)
- LOC8059232 (anthocyanidin 3-O-glucoside 6''-O-acyltransferase)
- LOC8060076 (chalcone synthase)
- LOC8060110 (uncharacterized acetyltransferase At3g50280)
- LOC8060265 (hydroxycinnamoyltransferase 4)
- LOC8060267 (putrescine hydroxycinnamoyltransferase 1)
- LOC8060532 (lecithin-cholesterol acyltransferase-like 1)
- LOC8060773 (hydroxycinnamoyltransferase 4)
- LOC8060777 (hydroxycinnamoyltransferase 4)
- LOC8060780 (hydroxycinnamoyltransferase 4)
- LOC8060812 (lecithin-cholesterol acyltransferase-like 1)
- LOC8061352 (putrescine hydroxycinnamoyltransferase 1)
- LOC8061656 (lecithin-cholesterol acyltransferase-like 1)
- LOC8062654 (bisdemethoxycurcumin synthase)
- LOC8062655 (bisdemethoxycurcumin synthase)
- LOC8063070 (malonyl-CoA:anthocyanidin 5-O-glucoside-6''-O-malonyltransferase)
- LOC8063646 (benzyl alcohol O-benzoyltransferase)
- LOC8063779 (malonyl-CoA:anthocyanidin 5-O-glucoside-6''-O-malonyltransferase)
- LOC8063845 (malonyl-coenzyme:anthocyanin 5-O-glucoside-6'''-O-malonyltransferase)
- LOC8063941 (putrescine hydroxycinnamoyltransferase 1)
- LOC8063943 (hydroxycinnamoyltransferase 4)
- LOC8064001 (benzyl alcohol O-benzoyltransferase)
- LOC8064205 (acyl transferase 15)
- LOC8064388 (chalcone synthase 1)
- LOC8064807 (bisdemethoxycurcumin synthase)
- LOC8064810 (bisdemethoxycurcumin synthase)
- LOC8064811 (bisdemethoxycurcumin synthase)
- LOC8064927 (uncharacterized acetyltransferase At3g50280)
- LOC8065055 (acyl transferase 7)
- LOC8065357 (uncharacterized acetyltransferase At3g50280)
- LOC8065358 (uncharacterized acetyltransferase At3g50280)
- LOC8065423 (hydroxycinnamoyltransferase 4)
- LOC8065424 (hydroxycinnamoyltransferase 4)
- LOC8065604 (benzyl alcohol O-benzoyltransferase)
- LOC8067081 (benzyl alcohol O-benzoyltransferase)
- LOC8067702 (benzyl alcohol O-benzoyltransferase)
- LOC8067721 (acyl transferase 15)
- LOC8067723 (acyl transferase 15)
- LOC8068209 ((Z)-3-hexen-1-ol acetyltransferase)
- LOC8068450 (malonyl-CoA:anthocyanidin 5-O-glucoside-6''-O-malonyltransferase)
- LOC8068550 (uncharacterized acetyltransferase At3g50280)
- LOC8068792 (hydroxycinnamoyltransferase 2)
- LOC8068873 (bisdemethoxycurcumin synthase)
- LOC8068891 (bisdemethoxycurcumin synthase)
- LOC8071301 (benzyl alcohol O-benzoyltransferase)
- LOC8072317 (shikimate O-hydroxycinnamoyltransferase)
- LOC8072364 (omega-hydroxypalmitate O-feruloyl transferase)
- LOC8072515 (uncharacterized acetyltransferase At3g50280)
- LOC8073313 (lecithin-cholesterol acyltransferase-like 1)
- LOC8073346 (hydroxycinnamoyltransferase 4)
- LOC8073973 (uncharacterized LOC8073973)
- LOC8074891 (chalcone synthase 1)
- LOC8075237 (putrescine hydroxycinnamoyltransferase)
- LOC8075615 (agmatine hydroxycinnamoyltransferase 1)
- LOC8076209 (hydroxycinnamoyltransferase 4)
- LOC8077473 (bisdemethoxycurcumin synthase)
- LOC8077854 (putrescine hydroxycinnamoyltransferase 1)
- LOC8078776 (acyl transferase 7)
- LOC8079334 (anthocyanin 5-aromatic acyltransferase)
- LOC8080523 (lecithin-cholesterol acyltransferase-like 1)
- LOC8080611 (putrescine hydroxycinnamoyltransferase 1)
- LOC8080715 (bisdemethoxycurcumin synthase)
- LOC8080716 (bisdemethoxycurcumin synthase)
- LOC8080893 (malonyl-CoA:anthocyanidin 5-O-glucoside-6''-O-malonyltransferase)
- LOC8080894 (phenolic glucoside malonyltransferase 1)
- LOC8080963 (acyl transferase 7)
- LOC8081153 (malonyl-CoA:anthocyanidin 5-O-glucoside-6''-O-malonyltransferase)
- LOC8081980 (putrescine hydroxycinnamoyltransferase 1)
- LOC8081981 (anthocyanin 5-aromatic acyltransferase)
- LOC8082235 (acyl transferase 10)
- LOC8083412 (acyl transferase 15)
- LOC8083597 (acyl transferase 1)
- LOC8083882 (acyl transferase 1)
- LOC8084297 (bisdemethoxycurcumin synthase)
- LOC8084332 (lecithin-cholesterol acyltransferase-like 1)
- LOC8084371 (acyl transferase 9)
- LOC8085260 (lecithin-cholesterol acyltransferase-like 1)
- LOC8085613 (tryptamine hydroxycinnamoyltransferase 1)
- LOC8155732 (hydroxycinnamoyltransferase 4)
- Sobic.003G068950
- Sobic.003G069300
- Sobic.003G118266
- Sobic.005G134301
- Sobic.005G134400
- Sobic.005G134700
- Sobic.005G134900
- Sobic.006G247400
- Sobic.007G014600
- Sobic.008G013500
- Sobic.010G034700
- Sobic.010G034800

Enzyme classification > EC_2 transferases > EC_2.4 glycosyltransferase (227):
LOC8155730, LOC8066960, LOC8061135, LOC8077655, LOC8071663, LOC8060221, LOC8068956, LOC8073402, LOC8079708, LOC8062148, LOC8054873, LOC8062145, LOC8084436, LOC8084065, LOC8079337, LOC8061665, Sobic.002G311601, LOC110430107, LOC8077450, LOC110434152, LOC8062143, Sobic.001G084300, LOC8073047, LOC8086291, LOC8082539,
LOC8063813, LOC8078794, LOC8072076, Sobic.006G101200, LOC8079329, LOC8085951, LOC8055795, LOC8067470, Sobic.003G088450, LOC8065052, LOC8082872, Sobic.001G084500, LOC8067467, LOC8080719, LOC8072290, LOC8067517, LOC8078869, LOC8068983, LOC8069139, LOC8081779, LOC8059317, Sobic.001G006900, LOC8069348, LOC8060816, LOC8054934,
LOC8085489, LOC8062149, LOC8074561, LOC8077478, Sobic.010G022700, Sobic.001G049900, LOC8066849, LOC8067443, LOC8078795, LOC8086098, LOC8068955, LOC8072977, LOC8085651, LOC8066236, LOC8060392, LOC8069138, LOC8058959, LOC8061727, LOC8064829, LOC8083651, LOC8068957, LOC8073229, LOC8065434, LOC110432300, LOC8068062,
LOC8065214, LOC110434525, LOC8065050, LOC8056274, LOC8058739, LOC8077482, LOC8081743, LOC8063682, LOC8064871, Sobic.005G156800, LOC8075127, Sobic.009G206300, LOC8080621, LOC8082845, LOC8069309, LOC8069661, LOC8079707, LOC8056539, Sobic.001G259200, LOC8062166, LOC8085918, LOC8081790, LOC8065550, LOC8065129, LOC8078312,
LOC8079784, LOC8072722, LOC8078774, LOC8077041, LOC8081776, LOC8068954, Sobic.004G122700, LOC8061559, LOC8075681, LOC8065512, LOC8071363, LOC8067459, LOC8069137, LOC8085273, LOC8069829, LOC8060390, LOC8086217, LOC8086091, LOC8069719, LOC8085490, Sobic.003G223600, Sobic.010G136250, LOC8070346, LOC8086219, LOC8056024,
LOC8079464, LOC8086092, LOC8074064, LOC8056195, LOC8070759, LOC8079053, LOC8060814, LOC8067468, LOC8080223, LOC8081220, LOC8054852, LOC8067957, LOC8067747, LOC8055530, LOC8080693, LOC8066666, LOC8075541, LOC8072980, LOC8054138, LOC8058213, LOC8062756, Sobic.003G223700, LOC8068926, Sobic.009G186800, LOC8065551,
Sobic.005G156600, LOC8065493, LOC8077480, LOC8059557, LOC8065787, LOC8066668, LOC8068253, LOC8059011, LOC8066187, LOC8068285, LOC8054575, LOC8072291, LOC8056230, LOC8068152, LOC8074428, Sobic.006G101000, LOC8081774, LOC8070864, LOC8066235, LOC8058211, LOC8077479, LOC8060874, LOC8065132, LOC8062940, Sobic.002G188800,
LOC8054573, LOC8054853, LOC8075095, Sobic.002G265900, Sobic.004G087300, LOC8055400, LOC8079336, LOC8075402, LOC8063814, LOC8069310, LOC8076467, LOC8072292, LOC8080720, LOC8065133, LOC8074071, LOC8077016, LOC8055769, Sobic.003G047600, LOC8081765, LOC8062140, LOC8072982, LOC8076387, Sobic.010G117000, LOC8082410, LOC8065948,
Sobic.001G084700, LOC8074624, LOC8061426, LOC8062142, LOC8073386, LOC8061544, LOC8070550, LOC8073179, LOC8064547, LOC8056323, LOC8082938, LOC8082723, LOC8054855, Sobic.010G022850, LOC8068316, LOC8066214, LOC8066215, LOC8069117, LOC8073673, LOC8077481, LOC8055263, LOC8072714, LOC8068960, LOC8076693, LOC8062494,
Sobic.010G249800, LOC8085650

Enzyme classification > EC_2 transferases > EC_2.5 transferase transferring alkyl or aryl group, other than methyl group (11):
- LOC110430994 (cysteine synthase-like)
- LOC110430995 (cysteine synthase-like)
- LOC8066013 (bifunctional L-3-cyanoalanine synthase/cysteine synthase 2, mitochondrial)
- LOC8069242 (tRNA dimethylallyltransferase 9)
- LOC8071318 (cysteine synthase)
- LOC8074406 (tRNA dimethylallyltransferase 9)
- LOC8077588 (cysteine synthase)
- LOC8078046 (tRNA dimethylallyltransferase 2)
- LOC8085383 (cysteine synthase)
- LOC8085539 (cysteine synthase)
- Sobic.010G041201

Enzyme classification > EC_2 transferases > EC_2.6 transferase transferring nitrogenous group (2):
LOC110432565, LOC8063302

Enzyme classification > EC_2 transferases > EC_2.7 transferase transferring phosphorus-containing group (272):
LOC110429577, LOC110429780, LOC110429798, LOC110430372, LOC110431392, LOC110432378, LOC110432772, LOC110433052, LOC110433452, LOC110433453, LOC110433608, LOC110433985, LOC110433986, LOC110434606, LOC110434827, LOC110435403, LOC110435611, LOC110435774, LOC110436976, LOC8054107, LOC8054109, LOC8054292, LOC8054330, LOC8054493, LOC8054720,
LOC8054967, LOC8055076, LOC8055481, LOC8055491, LOC8055524, LOC8055536, LOC8055542, LOC8055679, LOC8056268, LOC8056740, LOC8056743, LOC8056870, LOC8056873, LOC8057193, LOC8057563, LOC8057564, LOC8057582, LOC8058237, LOC8058286, LOC8058535, LOC8058600, LOC8058706, LOC8059142, LOC8059391, LOC8059545,
LOC8059715, LOC8059793, LOC8059996, LOC8060030, LOC8060229, LOC8060571, LOC8060710, LOC8060785, LOC8060788, LOC8060789, LOC8060832, LOC8060833, LOC8060834, LOC8060838, LOC8060843, LOC8061026, LOC8061183, LOC8061343, LOC8061348, LOC8061468, LOC8061570, LOC8061928, LOC8062042, LOC8062094, LOC8062192,
LOC8062359, LOC8062559, LOC8062659, LOC8063085, LOC8063089, LOC8063366, LOC8063384, LOC8063461, LOC8063771, LOC8063787, LOC8064004, LOC8064037, LOC8064139, LOC8064725, LOC8064740, LOC8064783, LOC8065118, LOC8065342, LOC8065428, LOC8065439, LOC8065823, LOC8065954, LOC8066037, LOC8066165, LOC8066380,
LOC8066793, LOC8067274, LOC8067438, LOC8067748, LOC8067749, LOC8067802, LOC8068055, LOC8068396, LOC8068419, LOC8068438, LOC8068586, LOC8068726, LOC8068865, LOC8068867, LOC8068951, LOC8068952, LOC8069020, LOC8069087, LOC8069088, LOC8069091, LOC8069093, LOC8069265, LOC8069266, LOC8069314, LOC8069401,
LOC8069919, LOC8070189, LOC8070195, LOC8070206, LOC8070441, LOC8070442, LOC8070443, LOC8070444, LOC8070445, LOC8070835, LOC8071225, LOC8071413, LOC8071699, LOC8071796, LOC8072427, LOC8072455, LOC8072464, LOC8072568, LOC8072598, LOC8072900, LOC8073295, LOC8073302, LOC8073303, LOC8073335, LOC8073367,
LOC8073928, LOC8074090, LOC8074307, LOC8074514, LOC8074645, LOC8075017, LOC8075146, LOC8075296, LOC8076132, LOC8076322, LOC8076330, LOC8076474, LOC8076559, LOC8076669, LOC8076752, LOC8076838, LOC8077415, LOC8077495, LOC8078195, LOC8078197, LOC8078284, LOC8078287, LOC8078428, LOC8078614, LOC8078814,
LOC8078878, LOC8079104, LOC8079973, LOC8080471, LOC8080639, LOC8080697, LOC8080698, LOC8080699, LOC8081047, LOC8081125, LOC8081379, LOC8081380, LOC8081383, LOC8081522, LOC8081701, LOC8082083, LOC8082231, LOC8082369, LOC8082530, LOC8082764, LOC8082784, LOC8082789, LOC8082792, LOC8083460, LOC8083842,
LOC8083911, LOC8084118, LOC8084391, LOC8084430, LOC8084431, LOC8084755, LOC8085218, LOC8085220, LOC8085657, LOC8085703, LOC8085956, LOC8086020, LOC8086268, LOC8086271, LOC8155630, Sobic.001G306300, Sobic.002G013900, Sobic.002G013966, Sobic.002G030100, Sobic.002G075100, Sobic.002G080200, Sobic.002G086900, Sobic.002G175550, Sobic.002G177600, Sobic.002G177800,
Sobic.002G178000, Sobic.002G178101, Sobic.002G214000, Sobic.002G219600, Sobic.002G262850, Sobic.002G339666, Sobic.003G057233, Sobic.003G147200, Sobic.003G240800, Sobic.003G251400, Sobic.003G263300, Sobic.003G263500, Sobic.003G408700, Sobic.003G413201, Sobic.004G126100, Sobic.004G227700, Sobic.004G334601, Sobic.005G019300, Sobic.005G075301, Sobic.005G116700, Sobic.005G124700, Sobic.005G131600, Sobic.006G030400, Sobic.006G031866, Sobic.006G076500,
Sobic.006G077100, Sobic.006G246001, Sobic.007G024900, Sobic.007G191300, Sobic.008G081300, Sobic.008G091400, Sobic.008G099300, Sobic.008G162201, Sobic.008G165300, Sobic.008G165600, Sobic.009G018450, Sobic.009G029100, Sobic.009G063450, Sobic.009G127201, Sobic.009G258000, Sobic.010G061400, Sobic.010G155401, Sobic.010G167700, Sobic.010G170150, Sobic.010G228800, Sobic.010G234200, Sobic.K027900

Enzyme classification > EC_2 transferases > EC_2.8 transferase transferring sulfur-containing group (20):
- LOC110435517 (cytosolic sulfotransferase 10-like)
- LOC8066715 (cytosolic sulfotransferase 5)
- Sobic.003G424000
- LOC8072124 (lipoyl synthase, chloroplastic)
- LOC8081329 (cytosolic sulfotransferase 5)
- LOC8076079 (cytosolic sulfotransferase 5)
- LOC8074113 (cytosolic sulfotransferase 15)
- LOC8060663 (cytosolic sulfotransferase 8)
- LOC8074112 (cytosolic sulfotransferase 17)
- LOC8082098 (cytosolic sulfotransferase 5)
- LOC8074111 (cytosolic sulfotransferase 17)
- LOC8085992 (cytosolic sulfotransferase 10)
- LOC8082860 (flavonol 4'-sulfotransferase)
- LOC8076081 (cytosolic sulfotransferase 10)
- LOC8081541 (cytosolic sulfotransferase 5)
- LOC8070844 (flavonol 3-sulfotransferase)
- LOC8081353 (cytosolic sulfotransferase 5)
- LOC8056714 (cytosolic sulfotransferase 18)
- LOC8077408 (cytosolic sulfotransferase 6)
- LOC8076024 (cytosolic sulfotransferase 15)

Identifier: 50.2
Parent bin: Enzyme classification
Child terms with annotated genes: Enzyme classification > EC_2 transferases > EC_2.1 transferase transferring one-carbon group (82); Enzyme classification > EC_2 transferases > EC_2.2 transferase transferring aldehyde or ketonic group (1); Enzyme classification > EC_2 transferases > EC_2.3 acyltransferase (109); Enzyme classification > EC_2 transferases > EC_2.4 glycosyltransferase (227); Enzyme classification > EC_2 transferases > EC_2.5 transferase transferring alkyl or aryl group, other than methyl group (11); Enzyme classification > EC_2 transferases > EC_2.6 transferase transferring nitrogenous group (2); Enzyme classification > EC_2 transferases > EC_2.7 transferase transferring phosphorus-containing group (272); Enzyme classification > EC_2 transferases > EC_2.8 transferase transferring sulfur-containing group (20)
